# Predicted complex PROSER2-SLC25A43
Organism: Homo sapiens
Complex Portal accession: CPX-18206

Components:
1. PROSER2 (Proline and serine-rich protein 2, UniProt Q86WR7)
2. SLC25A43 (Solute carrier family 25 member 43, UniProt Q8WUT9)

hu.MAP: huMAP3_03466.1
Evidence: machine learning method evidence used in automatic assertion (ECO:0008004)